(S)-3-hydroxy-3-methylglutaryl-CoA degradation in Faucicola osloensis

Class: Metabolic intermediate metabolism. Proteins placed by automatic annotation (unreviewed entries).

Sub-pathway: acetoacetate from (S)-3-hydroxy-3-methylglutaryl-CoA
Step 1 of 1: hydroxymethylglutaryl-CoA lyase (EC 4.1.3.4). Genes: yngG (NCTC10465_02102, A0A378QBS1)
  (3S)-3-hydroxy-3-methylglutaryl-CoA = acetoacetate + acetyl-CoA [RHEA:24404]
